Organism: Cohnella phaseoli. Proteins placed by automatic annotation (unreviewed entries).

Member: phosphatidylglycerol--prolipoprotein diacylglyceryl transferase (EC 2.5.1.145). Genes: lgt (DFP98_13678, A0A3D9I6X0), lgt (DFP98_11622, A0A3D9JMH5), lgt (DFP98_113144, A0A3D9JPY0)
  L-cysteinyl-[prolipoprotein] + a 1,2-diacyl-sn-glycero-3-phospho-(1'-sn-glycerol) = an S-1,2-diacyl-sn-glyceryl-L-cysteinyl-[prolipoprotein] + sn-glycerol 1-phosphate + H(+) [RHEA:56712]

Pathway: lipoprotein biosynthesis (diacylglyceryl transfer) (protein modification) in Cohnella phaseoli.
